A KEGG organism pathway
Organism: Eulemur rufifrons (Bennett's brown lemur) (Eukaryotes > Animals > Mammals > Primates)
Projected from a reference pathway through KEGG orthologs, so not all of it need apply to this organism.
Only part of this genome's gene assignments is listed here.

Reaction sequence 1
1. L-Glutamate => 4-Aminobutanoate. L-Glutamate <=> 4-Aminobutanoate + CO2 (R00261, EC 4.1.1.15). Catalysed by glutamate decarboxylase: GAD2 (138375290), 138383158, GAD1 (138385273).
2. 4-Aminobutanoate <=> Succinate semialdehyde. 4-Aminobutanoate + 2-Oxoglutarate <=> Succinate semialdehyde + L-Glutamate (R01648, EC 2.6.1.19). Catalysed by 4-aminobutyrate aminotransferase / (S)-3-amino-2-methylpropionate transaminase: ABAT (138394696).
3. Succinate semialdehyde => Succinate. Succinate semialdehyde + NAD+ + H2O <=> Succinate + NADH + H+ (R00713, EC 1.2.1.24). Catalysed by succinate-semialdehyde dehydrogenase: ALDH5A1 (138398636).

Further reactions
L-Glutamate <=> Ammonia + 2-Oxoglutarate. L-Glutamate + NAD+ + H2O <=> 2-Oxoglutarate + Ammonia + NADH + H+ (R00243, EC 1.4.1.3). Catalysed by glutamate dehydrogenase (NAD(P)+): GLUD1 (138376502).
L-Glutamate <=> Ammonia + 2-Oxoglutarate. L-Glutamate + NADP+ + H2O <=> 2-Oxoglutarate + Ammonia + NADPH + H+ (R00248, EC 1.4.1.3). Catalysed by glutamate dehydrogenase (NAD(P)+): GLUD1.
L-Glutamate => L-Glutamine. ATP + L-Glutamate + Ammonia <=> ADP + Orthophosphate + L-Glutamine (R00253, EC 6.3.1.2). Catalysed by glutamine synthetase: GLUL (138375772).
L-Glutamine => Ammonia + L-Glutamate. L-Glutamine + H2O <=> L-Glutamate + Ammonia (R00256, EC 3.5.1.2, 6.3.5.5). Catalysed by glutaminase: GLS (138396926), GLS2 (138397147); carbamoyl-phosphate synthase / aspartate carbamoyltransferase / dihydroorotase: CAD (138400228).
Ammonia => Carbamoyl phosphate. 2 ATP + Ammonia + CO2 + H2O <=> 2 ADP + Orthophosphate + Carbamoyl phosphate (R00149, EC 6.3.4.16). Catalysed by carbamoyl-phosphate synthase (ammonia): CPS1 (138392173).
L-Glutamine => Carbamoyl phosphate. 2 ATP + L-Glutamine + HCO3- + H2O <=> 2 ADP + Orthophosphate + L-Glutamate + Carbamoyl phosphate (R00575, EC 6.3.5.5). Catalysed by carbamoyl-phosphate synthase / aspartate carbamoyltransferase / dihydroorotase: CAD.
2-Oxoglutaramate => 2-Oxoglutarate. 2-Oxoglutaramate + H2O <=> 2-Oxoglutarate + Ammonia (R00269, EC 3.5.1.3). Catalysed by omega-amidase: NIT2 (138387890).
L-Glutamine => D-Glucosamine 6-phosphate. L-Glutamine + D-Fructose 6-phosphate <=> L-Glutamate + D-Glucosamine 6-phosphate (R00768, EC 2.6.1.16). Catalysed by glutamine---fructose-6-phosphate transaminase (isomerizing): GFPT2 (138383425), GFPT1 (138400283).
L-Glutamine => 5-Phosphoribosylamine. 5-Phosphoribosylamine + Diphosphate + L-Glutamate <=> L-Glutamine + 5-Phospho-alpha-D-ribose 1-diphosphate + H2O (R01072, EC 2.4.2.14). Catalysed by amidophosphoribosyltransferase: PPAT (138374115).
L-Alanine <=> Pyruvate. L-Alanine + 2-Oxoglutarate <=> Pyruvate + L-Glutamate (R00258, EC 2.6.1.2). Catalysed by alanine transaminase: GPT2 (138373885), GPT (138381972).
L-Alanine => Pyruvate. L-Alanine + Glyoxylate <=> Pyruvate + Glycine (R00369, EC 2.6.1.44). Catalysed by alanine-glyoxylate transaminase / (R)-3-amino-2-methylpropionate-pyruvate transaminase: AGXT2 (138398283); alanine-glyoxylate transaminase / serine-glyoxylate transaminase / serine-pyruvate transaminase: AGXT (138401177).
2-Oxosuccinamate => Oxaloacetate. 2-Oxosuccinamate + H2O <=> Oxaloacetate + Ammonia (R00348, EC 3.5.1.3). Catalysed by omega-amidase: NIT2.
L-Aspartate <=> Oxaloacetate. L-Aspartate + 2-Oxoglutarate <=> Oxaloacetate + L-Glutamate (R00355, EC 2.6.1.1). Catalysed by aspartate aminotransferase, cytoplasmic: GOT1 (138376618), GOT1L1 (138393784); aspartate aminotransferase, mitochondrial: GOT2 (138402167).
L-Aspartate => Oxaloacetate. L-Aspartate + H2O + Oxygen <=> Oxaloacetate + Ammonia + Hydrogen peroxide (R00357, EC 1.4.3.2). Catalysed by L-amino-acid oxidase: IL4I1 (138374607).
D-Aspartate => Oxaloacetate. D-Aspartate + H2O + Oxygen <=> Oxaloacetate + Ammonia + Hydrogen peroxide (R00359, EC 1.4.3.1). Catalysed by D-aspartate oxidase: DDO (138396038).
L-Asparagine => L-Aspartate. L-Asparagine + H2O <=> L-Aspartate + Ammonia (R00485, EC 3.5.1.1). Catalysed by L-asparaginase / beta-aspartyl-peptidase: ASRGL1 (138384584).
L-Aspartate => N-Acetyl-L-aspartate. Acetyl-CoA + L-Aspartate <=> CoA + N-Acetyl-L-aspartate (R00487, EC 2.3.1.17). Catalysed by aspartate N-acetyltransferase: ASPNAT (138401122).
N-Acetyl-L-aspartate => L-Aspartate. N-Acetyl-L-aspartate + H2O <=> Acetate + L-Aspartate (R00488, EC 3.5.1.15). Catalysed by aspartoacylase: ASPA (138391957).
L-Aspartate <=> L-Asparagine. ATP + L-Aspartate + L-Glutamine + H2O <=> AMP + Diphosphate + L-Asparagine + L-Glutamate (R00578, EC 6.3.5.4). Catalysed by asparagine synthase (glutamine-hydrolysing): ASNS (138377583).
L-Aspartate => N6-(1,2-Dicarboxyethyl)-AMP. GTP + IMP + L-Aspartate <=> GDP + Orthophosphate + N6-(1,2-Dicarboxyethyl)-AMP (R01135, EC 6.3.4.4). Catalysed by adenylosuccinate synthase: ADSS2 (138393457), ADSS1 (138396920).
N6-(1,2-Dicarboxyethyl)-AMP => Fumarate. N6-(1,2-Dicarboxyethyl)-AMP <=> Fumarate + AMP (R01083, EC 4.3.2.2). Catalysed by adenylosuccinate lyase: ADSL (138396577).
L-Aspartate => N-Carbamoyl-L-aspartate. Carbamoyl phosphate + L-Aspartate <=> Orthophosphate + N-Carbamoyl-L-aspartate (R01397, EC 2.1.3.2). Catalysed by carbamoyl-phosphate synthase / aspartate carbamoyltransferase / dihydroorotase: CAD.
L-Aspartate => N-(L-Arginino)succinate. ATP + L-Citrulline + L-Aspartate <=> AMP + Diphosphate + N-(L-Arginino)succinate (R01954, EC 6.3.4.5). Catalysed by argininosuccinate synthase: ASS1 (138388528).
N-(L-Arginino)succinate => Fumarate. N-(L-Arginino)succinate <=> Fumarate + L-Arginine (R01086, EC 4.3.2.1). Catalysed by argininosuccinate lyase: ASL (138394305).
N-Acetyl-L-aspartate => N-Acetylaspartylglutamate. ATP + N-Acetyl-L-aspartate + L-Glutamate <=> ADP + Orthophosphate + N-Acetylaspartylglutamate (R10678, EC 6.3.2.41, 6.3.2.42). Catalysed by N-acetylaspartylglutamate/N-acetylaspartylglutamylglutamate synthase: RIMKLA (138389432).
N-Acetylaspartylglutamate => N-Acetyl-L-aspartate. N-Acetylaspartylglutamate + H2O <=> N-Acetyl-L-aspartate + L-Glutamate (R10687, EC 3.4.17.21). Catalysed by glutamate carboxypeptidase II (folate hydrolase 1): FOLH1 (138385150).
N-Acetylaspartylglutamate => N-Acetylaspartylglutamylglutamate. ATP + N-Acetylaspartylglutamate + L-Glutamate <=> ADP + Orthophosphate + N-Acetylaspartylglutamylglutamate (R10693, EC 6.3.2.42). Catalysed by N-acetylaspartylglutamate/N-acetylaspartylglutamylglutamate synthase: RIMKLA.
N-Acetylaspartylglutamylglutamate => N-Acetylaspartylglutamate. N-Acetylaspartylglutamylglutamate + H2O <=> N-Acetylaspartylglutamate + L-Glutamate (R10688, EC 3.4.17.21). Catalysed by glutamate carboxypeptidase II (folate hydrolase 1): FOLH1.

Name of this pathway: Alanine, aspartate and glutamate metabolism - Eulemur rufifrons (Bennett's brown lemur)
KEGG pathway eruf00250
Class: Metabolism > Amino acid metabolism

Modules complete in this genome
GABA (gamma-Aminobutyrate) shunt (M00027)
